Pathway: Protein export - Campylobacter fetus subsp. venerealis 84-112
KEGG pathway cfz03060
Organism: Campylobacter fetus subsp. venerealis 84-112 (Prokaryotes > Bacteria > Campylobacterota > Campylobacter)
Derived from the reference map by orthology, which does not show that the pathway is active here.
Class: Genetic Information Processing > Folding, sorting and degradation

[Genes]
  CSG_540: Preprotein translocase secY subunit (TC 3.A.5.1.1) [K03076]
  CSG_14670: Preprotein translocase subunit SecE (TC 3.A.5.1.1) [K03073]
  CSG_19560: Preprotein translocase subunit SecG (TC 3.A.5.1.1) [K03075]
  CSG_12660: Protein-export membrane protein SecD (TC 3.A.5.1.1) [K03072]
  CSG_12650: Protein-export membrane protein SecF (TC 3.A.5.1.1) [K03074]
  CSG_12670: Preprotein translocase subunit YajC (TC 3.A.5.1.1) [K03210]
  CSG_1990: Inner membrane protein translocase component YidC, long form [K03217]
  CSG_2230: Protein export cytoplasm protein SecA ATPase RNA helicase (TC 3.A.5.1.1) [K03070; EC 7.4.2.8]
  CSG_9550: Signal recognition particle, subunit Ffh SRP54 (TC 3.A.5.1.1) [K03106; EC 3.6.5.4]
  CSG_6260: Signal recognition particle receptor protein FtsY (=alpha subunit) (TC 3.A.5.1.1) [K03110]
  CSG_15750: Twin-arginine translocation protein TatA [K03116]
  CSG_8760: Twin-arginine translocation protein TatB [K03117]
  CSG_8750: Twin-arginine translocation protein TatC [K03118]
  CSG_c200: hypothetical protein [K03100; EC 3.4.21.89]
  CSG_8200: Signal peptidase I [K03100; EC 3.4.21.89]
  CSG_18460: Lipoprotein signal peptidase [K03101; EC 3.4.23.36]
